Nitrogen metabolism - Aphis gossypii (cotton aphid)
KEGG pathway ags00910
Organism: Aphis gossypii (cotton aphid) (Eukaryotes > Animals > Insects > other Insecta)
Genes are placed on KEGG's reference pathway by orthology. The organism may not use every step.
Class: Metabolism > Energy metabolism

The biological process of the nitrogen cycle is a complex interplay among different microorganisms catalyzing different reactions, where nitrogen is found in various oxidation states ranging from +5 in nitrate to -3 in ammonia. The core nitrogen cycle involves four reduction pathways and two oxidation pathways. Nitrogen fixation is the process of reducing atmospheric molecular nitrogen to ammonia, a biologically useful reduced form incorporated into amino acids and other vital compounds. The ability of fixing atmospheric nitrogen by the nitrogenase enzyme complex is present in restricted prokaryotes (diazotrophs). The other reduction pathways are assimilatory nitrate reduction and dissimilatory nitrate reduction both for conversion to ammonia, and denitrification. Denitrification is a respiration in which nitrate or nitrite is reduced as a terminal electron acceptor under low oxygen or anoxic conditions, producing gaseous nitrogen compounds (N2, NO and N2O) to the atmosphere. The two oxidation pathways are nitrification and anaerobic ammonium oxidation (anammox). Nitrification is the oxidation of ammonia (NH3) with oxygen into nitrite followed by the oxidation of nitrite into nitrate. The first step is performed by ammonia-oxidizing microorganisms (e.g., Nitrosomonas and Nitrosococcus) and the second step by nitrite-oxidizing microorganisms (e.g., Nitrobacter). Anammox is a biochemical process of oxidizing ammonium (NH4+) into dinitrogen gas (N2) using nitrite as an electron acceptor. It occurs in the anammoxosome, a membrane bound compartment inside the cytoplasm, of anammox bacteria (e.g., Planctomycetes).

Reactions:
Ammonia => L-Glutamine. ATP + L-Glutamate + Ammonia <=> ADP + Orthophosphate + L-Glutamine (R00253, EC 6.3.1.2). Catalysed by glutamine synthetase: Gs2 (114129360).
L-Glutamate <=> Ammonia. L-Glutamate + NAD+ + H2O <=> 2-Oxoglutarate + Ammonia + NADH + H+ (R00243, EC 1.4.1.3). Catalysed by glutamate dehydrogenase (NAD(P)+): Gdh (114128528).
L-Glutamate <=> Ammonia. L-Glutamate + NADP+ + H2O <=> 2-Oxoglutarate + Ammonia + NADPH + H+ (R00248, EC 1.4.1.3). Catalysed by glutamate dehydrogenase (NAD(P)+): Gdh.
L-Glutamine => L-Glutamate. 2 L-Glutamate + NAD+ <=> L-Glutamine + 2-Oxoglutarate + NADH + H+ (R00093, EC 1.4.1.14). Catalysed by glutamate synthase (NADH): 114126871.
CO2 => HCO3-. HCO3- + H+ <=> CO2 + H2O (R10092, EC 4.2.1.1). Catalysed by carbonic anhydrase: 114125173, 114125177, 114129727, 114130047, CAH1 (114130642); carbonic anhydrase: 114122107, 114131971.
